A KEGG organism pathway
Organism: Shewanella alkalitolerans (Prokaryotes > Bacteria > other Gammaproteobacteria > Shewanella)
Projected from a reference pathway through KEGG orthologs, so not all of it need apply to this organism.

Reaction sequence 1
(1) D-Glucose 1-phosphate => dTDP-glucose. dTTP + D-Glucose 1-phosphate <=> Diphosphate + dTDP-glucose (R02328, EC 2.7.7.24). Catalysed by glucose-1-phosphate thymidylyltransferase: rfbA (K0J45_06900), rfbA (K0J45_07010).
(2) dTDP-glucose => dTDP-4-oxo-6-deoxy-D-glucose. dTDP-glucose <=> dTDP-4-oxo-6-deoxy-D-glucose + H2O (R06513, EC 4.2.1.46). Catalysed by dTDP-glucose 4,6-dehydratase: rfbB (K0J45_06895), rfbB (K0J45_18980).
(3) dTDP-4-oxo-6-deoxy-D-glucose <=> dTDP-4-dehydro-beta-L-rhamnose (R06514, EC 5.1.3.13). Catalysed by dTDP-4-dehydrorhamnose 3,5-epimerase: rfbC (K0J45_18975).
(4) dTDP-4-dehydro-beta-L-rhamnose => dTDP-L-rhamnose. dTDP-L-rhamnose + NADP+ <=> dTDP-4-dehydro-beta-L-rhamnose + NADPH + H+ (R02777, EC 1.1.1.133). Catalysed by dTDP-4-dehydrorhamnose reductase: rfbD (K0J45_18985).

Other genes on the map
K0J45_17125: SDR family oxidoreductase [K00789; EC 2.5.1.6]

Name of this pathway: Polyketide sugar unit biosynthesis - Shewanella alkalitolerans
KEGG pathway shns00523
Class: Metabolism > Metabolism of terpenoids and polyketides

Modules complete in this genome
dTDP-L-Rha biosynthesis, Glc-1P => dTDP-L-Rha (M00793)
